Organism: Ostreococcus lucimarinus
Source: OlucimarinusCyc enzyme list, placed on PMN pathways by enzyme name (computationally predicted pathway/genome database)

Steps:
1. S-adenosyl-L-methionine + 5-amino-1-(5-phospho-β-D-ribosyl)imidazole => 4-amino-2-methyl-5-(phosphooxymethyl)pyrimidine + 5'-deoxyadenosine + L-methionine + formate + carbon monoxide + 3 H+ (EC 4.1.99.17)
   no enzyme is linked to this step in the database
2. 4-amino-2-methyl-5-(phosphooxymethyl)pyrimidine + ATP => 4-amino-2-methyl-5-(diphosphooxymethyl)pyrimidine + ADP (EC 2.7.4.7)
   enzyme: phosphomethylpyrimidine kinase, encoded by FGENESH1_PG.C_CHR_12000067

Genes (1): FGENESH1_PG.C_CHR_12000067

This is the pathway 4-amino-2-methyl-5-diphosphomethylpyrimidine biosynthesis

Identifier: PWY-6890
Synonyms: HMP-PP biosynthesis
Pathway class: 4-amino-2-methyl-5-diphosphomethylpyrimidine biosynthesis
Part of: superpathway of thiamine diphosphate biosynthesis III (eukaryotes)
Linked pathways: 5-amino-1-(5-phospho-β-D-ribosyl)imidazole -> 5-Aminoimidazole Ribonucleotide Biosynthesis; 4-amino-2-methyl-5-(diphosphooxymethyl)pyrimidine -> thiamine diphosphate biosynthesis I (E. coli); 5-amino-1-(5-phospho-β-D-ribosyl)imidazole -> 5-aminoimidazole ribonucleotide biosynthesis I -> 5-aminoimidazole ribonucleotide biosynthesis II; 4-amino-2-methyl-5-(diphosphooxymethyl)pyrimidine -> thiamine diphosphate biosynthesis I (E. coli)
Evidence in the reference record: experimental

Summary (from the reference record of this pathway):
General Background Thiamin diphosphate, also known as vitamin B1, is known to play a fundamental role in energy metabolism. It is an essential cofactor for a variety of enzymes such as transketolase, pyruvate dehydrogenase, pyruvate decarboxylase, and α-ketoglutarate dehydrogenase [PMID 15326535]. Its discovery followed from the original early research on the anti-beriberi factor found in rice bran. Beriberi, a neurological disease, was particularly prevalent in Asia, where the refining of rice resulted in the removal of the thiamin-containing husk. Thiamin is synthesized de novo by microorganisms, plants and some lower eukaryotes (e.g. Plasmodium), but not by higher eukaryotes, which must obtain it through their diet. Thiamin biosynthesis is composed of the separate formation of the pyrimidine and thiazole moieties, which are subsequently coupled to form thiamine phosphate (see for example thiamine diphosphate biosynthesis II (Bacillus)). About This Pathway This pathway describes the synthesis of the pyrimidine moiety of thiamin. Starting with 5-amino-1-(5-phospho-β-D-ribosyl)imidazole, an intermdiate in purine biosynthesis, two enzymatic steps, catalyzed by ThiC and ThiD, produce 4-amino-2-methyl-5-(diphosphomethyl)pyrimidine. The first reaction is one of the most complicated rearrangement reactions known. The ThiC enzyme belongs to the radical SAM family, all members of which utilize S-adenosyl-L-methionine (SAM) to generate an 5'-deoxyadenosyl radical that in turn serves as an oxidant for a wide variety of enzymatic reactions [PMID 18953358]. The first stage of catalysis is the reduction of SAM to produce L-methionine and a 5-deoxyadenosyl radical, which is generated at the active site. The radical reacts directly with the substrate to catalyze a complex rearrangement reaction that includes two iterative hydrogen atom abstractions (which necessitates the regeneration of the radical following the first abstraction). C1' and C3' of the substrate, which are not inorporated into the product, are converted to formate and carbon monoxide, respectively [PMID 20886485]. The second enzyme, ThiD, is a simple kinase. It is a bifunctional enzyme, and can also phosphorylate 4-amino-2-methyl-5-pyrimidinemethanol, as a part of a thiamin salvage pathway (see thiamine salvage II) [PMID 14973012].
